Fatty acid biosynthesis in Gordonia araii NBRC 100433

Class: Lipid metabolism. Proteins placed by automatic annotation (unreviewed entries).

Member: beta-ketoacyl-[acyl-carrier-protein] synthase III (EC 2.3.1.180). Genes: fabH (GOARA_067_00350, G7H654)
  malonyl-[ACP] + acetyl-CoA + H(+) = 3-oxobutanoyl-[ACP] + CO2 + CoA [RHEA:12080]
Other members. Genes: acpP (GOARA_026_00230, G7GZG8)
